Organism: Bacillus cytotoxicus NVH 391-98. Proteins placed by automatic annotation (unreviewed entries).

Sub-pathway: N(2)-acetyl-L-ornithine from L-glutamate
Step 1 of 4: amino-acid N-acetyltransferase (EC 2.3.1.1); glutamate N-acetyltransferase (EC 2.3.1.35). Genes: argJ (Bcer98_2828, A7GSF3)
  L-glutamate + acetyl-CoA = N-acetyl-L-glutamate + CoA + H(+) [RHEA:24292]
  N(2)-acetyl-L-ornithine + L-glutamate = N-acetyl-L-glutamate + L-ornithine [RHEA:15349]
Step 4 of 4: acetylornithine transaminase (EC 2.6.1.11). Genes: argD (Bcer98_2826, A7GSF1)
  N(2)-acetyl-L-ornithine + 2-oxoglutarate = N-acetyl-L-glutamate 5-semialdehyde + L-glutamate [RHEA:18049]

Sub-pathway: carbamoyl phosphate from bicarbonate
Step 1 of 1: carbamoyl-phosphate synthase (glutamine-hydrolyzing) (EC 6.3.5.5). Genes: carA (Bcer98_2536, A7GRL2)
  hydrogencarbonate + L-glutamine + 2 ATP + H2O = carbamoyl phosphate + L-glutamate + 2 ADP + phosphate + 2 H(+) [RHEA:18633]
  L-glutamine + H2O = L-glutamate + NH4(+) [RHEA:15889]

Sub-pathway: L-arginine from L-ornithine and carbamoyl phosphate
Step 1 of 3: ornithine carbamoyltransferase (EC 2.1.3.3). Genes: argF (Bcer98_0349, A7GKP9), argF (Bcer98_2825, A7GSF0)
  carbamoyl phosphate + L-ornithine = L-citrulline + phosphate + H(+) [RHEA:19513]

Not placed at a step:
Other members. Genes: argR (Bcer98_0347, A7GKP7), Bcer98_2224 (A7GQR6), argR (Bcer98_2868, A7GSJ3)

Pathway: L-arginine biosynthesis (amino-acid biosynthesis) in Bacillus cytotoxicus NVH 391-98.
